UMP biosynthesis via de novo pathway in Thioclava dalianensis

Class: Pyrimidine metabolism. Proteins placed by automatic annotation (unreviewed entries).

Sub-pathway: (S)-dihydroorotate from bicarbonate
Step 1 of 3: carbamoyl-phosphate synthase (glutamine-hydrolyzing) (EC 6.3.5.5); glutaminase (EC 3.5.1.2). Genes: carA (DL1_09560, A0A074TAB8)
  hydrogencarbonate + L-glutamine + 2 ATP + H2O = carbamoyl phosphate + L-glutamate + 2 ADP + phosphate + 2 H(+) [RHEA:18633]
  L-glutamine + H2O = L-glutamate + NH4(+) [RHEA:15889]
Step 1 of 3: carbamoyl-phosphate synthase (glutamine-hydrolyzing) (EC 6.3.5.5); carbamoyl-phosphate synthase (ammonia) (EC 6.3.4.16). Genes: carB (DL1_18620, A0A074U672)
  hydrogencarbonate + L-glutamine + 2 ATP + H2O = carbamoyl phosphate + L-glutamate + 2 ADP + phosphate + 2 H(+) [RHEA:18633]
  hydrogencarbonate + NH4(+) + 2 ATP = carbamoyl phosphate + 2 ADP + phosphate + 2 H(+) [RHEA:18029]
Step 2 of 3: aspartate carbamoyltransferase (EC 2.1.3.2). Genes: pyrB (DL1_06735, A0A074TI33)
  carbamoyl phosphate + L-aspartate = N-carbamoyl-L-aspartate + phosphate + H(+) [RHEA:20013]
Step 3 of 3: dihydroorotase (EC 3.5.2.3). Genes: pyrC (DL1_00865, A0A074TIQ0)
  (S)-dihydroorotate + H2O = N-carbamoyl-L-aspartate + H(+) [RHEA:24296]

Sub-pathway: orotate from (S)-dihydroorotate (quinone route)
Step 1 of 1: dihydroorotate dehydrogenase (quinone) (EC 1.3.5.2). Genes: DL1_16525 (A0A074TGC5)
  (S)-dihydroorotate + a quinone = orotate + a quinol [RHEA:30187]

Sub-pathway: UMP from orotate
Step 1 of 2: orotate phosphoribosyltransferase (EC 2.4.2.10). Genes: pyrE (DL1_00870, A0A074UA67)
  orotidine 5'-phosphate + diphosphate = orotate + 5-phospho-alpha-D-ribose 1-diphosphate [RHEA:10380]
Step 2 of 2: orotidine-5'-phosphate decarboxylase (EC 4.1.1.23). Genes: pyrF (DL1_02115, A0A074TI64)
  orotidine 5'-phosphate + H(+) = UMP + CO2 [RHEA:11596]
